FMN biosynthesis in Streptomyces botrytidirepellens

Class: Cofactor biosynthesis. Proteins placed by automatic annotation (unreviewed entries).

Sub-pathway: FMN from riboflavin (ATP route)
Step 1 of 1: riboflavin kinase (EC 2.7.1.26); FAD synthase (EC 2.7.7.2). Genes: EEJ42_36095 (A0A3M8TZY1)
  riboflavin + ATP = FMN + ADP + H(+) [RHEA:14357]
  FMN + ATP + H(+) = FAD + diphosphate [RHEA:17237]
